# Endocrine and other factor-regulated calcium reabsorption - Arvicola amphibius (Eurasian water vole)
KEGG pathway aamp04961
Organism: Arvicola amphibius (Eurasian water vole) (Eukaryotes > Animals > Mammals > Rodents)
Projected from a reference pathway through KEGG orthologs, so not all of it need apply to this organism.
Class: Organismal Systems > Excretory system

Calcium (Ca2+) is essential for numerous physiological functions including intracellular signalling processes, neuronal excitability, muscle contraction and bone formation. Therefore, its homeostasis is finely maintained through the coordination of intestinal absorption, renal reabsorption, and bone resorption. In kidney, the late part of the distal convoluted tubule (DCT) and the connecting tubule (CNT) are the site of active Ca2+ transport and precisely regulate Ca2+ reabsorption. Following Ca2+ entry through TRPV5, Ca2+ bound to calbindin-D28K diffuses to the basolateral side, where it is extruded into the blood compartment through NCX1 and to a lesser extent PMCA1b. In the urinary compartment, both klotho and tissue kallikrein (TK) increase the apical abundance of TRPV5. In the blood compartment, PTH, 1,25(OH)2D3 and estrogen increase the transcription and protein expression of the luminal Ca2+ channels, calbindins, and the extrusion systems.

Interactions and regulation (reference wiring, genes placed by orthology):
  Key: -> activation, -| inhibition, => induced expression, =| repressed expression, --- binding, -+- dissociation, ..> indirect effect, -/- lost interaction, ... state change.
  Pth -> Pth1r
  Pth1r -> Gnas/119814944 [GNAS]
  Gnas/119814944 [GNAS] -> Adcy6/Adcy9
  Adcy6/Adcy9 -> 3',5'-Cyclic AMP
  3',5'-Cyclic AMP -> Prkacb/Prkaca
  Prkacb/Prkaca -> 119807895 [TRPV5] (phosphorylation)
  Calcitriol --- Vdr
  Vdr => 119807895 [TRPV5]; Calb1; Slc8a1/Slc8a3/Slc8a2
  Estradiol-17beta --- Esr1
  Esr1 => 119807895 [TRPV5]; Calb1; Atp2b1 group (Atp2b1, Atp2b3, Atp2b2, Atp2b4); Slc8a1/Slc8a3/Slc8a2
  Rab11a --- 119807895 [TRPV5]
  119807895 [TRPV5] --- Rab11a
  Kl -> Atp1a1 group (Atp1a1, Atp1a3, Atp1a2, Atp1b4, Atp1b3, Atp1b2, Atp1b1, Fxyd2, 119827400 [ATP1A])
  Atp1a1 group -> Slc8a1/Slc8a3/Slc8a2 (indirect effect)
  Klk1 -> Bdkrb2
  Bdkrb2 -> 119812597 [GNAQ]
  119812597 [GNAQ] -> Plcb2 group (Plcb2, Plcb1, Plcb4, Plcb3)
  Plcb2 group -> Diacylglycerol
  Diacylglycerol -> Prkca/Prkcb/Prkcg
  Prkca/Prkcb/Prkcg -> 119807895 [TRPV5] (phosphorylation)
  Kl -> 119807895 [TRPV5]
  Calcium cation --- Calb1
  Calcium cation -+- Calb1

Genes:
  Klk1 (119802928): kallikrein-1 [K01325; EC 3.4.21.35]
  Dnm1 (119819383): dynamin-1 isoform X1 [K01528; EC 3.6.5.5]
  Dnm3 (119827541): dynamin-3 isoform X1 [K01528; EC 3.6.5.5]
  Fxyd2 (119810306): sodium/potassium-transporting ATPase subunit gamma [K01538]
  Atp1a1 (119800782): sodium/potassium-transporting ATPase subunit alpha-1 [K01539; EC 7.2.2.13]
  Atp1a3 (119821857): sodium/potassium-transporting ATPase subunit alpha-3 [K01539; EC 7.2.2.13]
  Atp1a2 (119827396): sodium/potassium-transporting ATPase subunit alpha-2 [K01539; EC 7.2.2.13]
  119827400: sodium/potassium-transporting ATPase subunit alpha-4 [K01539; EC 7.2.2.13]
  Atp1b4 (119805430): protein ATP1B4 isoform X1 [K01540]
  Atp1b3 (119810268): LOW QUALITY PROTEIN: sodium/potassium-transporting ATPase subunit beta-3 [K01540]
  Atp1b2 (119812661): sodium/potassium-transporting ATPase subunit beta-2 [K01540]
  Atp1b1 (119827292): sodium/potassium-transporting ATPase subunit beta-1 [K01540]
  Prkca (119812144): protein kinase C alpha type [K02677; EC 2.7.11.13]
  Bdkrb2 (119819935): B2 bradykinin receptor [K03916]
  Prkacb (119800975): LOW QUALITY PROTEIN: cAMP-dependent protein kinase catalytic subunit beta [K04345; EC 2.7.11.11]
  Prkaca (119802004): cAMP-dependent protein kinase catalytic subunit alpha [K04345; EC 2.7.11.11]
  Pth1r (119810170): parathyroid hormone receptor 1 [K04585]
  Gnas (119814107): guanine nucleotide-binding protein G(s) subunit alpha isoforms XLas isoform X1 [K04632]
  119814944: guanine nucleotide-binding protein G(s) subunit alpha [K04632]
  119812597: guanine nucleotide-binding protein G(q) subunit alpha [K04634]
  Clta (119826320): clathrin light chain A [K04644]
  Cltb (119816795): clathrin light chain B [K04645]
  Cltc (119811294): clathrin heavy chain 1 [K04646]
  119807895: transient receptor potential cation channel subfamily V member 5 [K04974]
  Pth (119824760): parathyroid hormone [K05261]
  Slc8a1 (119808074): sodium/calcium exchanger 1 isoform X1 [K05849]
  Slc8a3 (119818947): sodium/calcium exchanger 3 isoform X1 [K05849]
  Slc8a2 (119820931): sodium/calcium exchanger 2 isoform X1 [K05849]
  Atp2b1 (119803270): plasma membrane calcium-transporting ATPase 1 isoform X1 [K05850; EC 7.2.2.10]
  Atp2b3 (119804770): plasma membrane calcium-transporting ATPase 3 isoform X1 [K05850; EC 7.2.2.10]
  Atp2b2 (119806733): plasma membrane calcium-transporting ATPase 2 isoform X1 [K05850; EC 7.2.2.10]
  Atp2b4 (119827236): plasma membrane calcium-transporting ATPase 4 isoform X1 [K05850; EC 7.2.2.10]
  Plcb2 (119814344): 1-phosphatidylinositol 4,5-bisphosphate phosphodiesterase beta-2 isoform X1 [K05858; EC 3.1.4.11]
  Plcb1 (119814366): 1-phosphatidylinositol 4,5-bisphosphate phosphodiesterase beta-1 isoform X1 [K05858; EC 3.1.4.11]
  Plcb4 (119814933): 1-phosphatidylinositol 4,5-bisphosphate phosphodiesterase beta-4 [K05858; EC 3.1.4.11]
  Plcb3 (119824882): 1-phosphatidylinositol 4,5-bisphosphate phosphodiesterase beta-3 [K05858; EC 3.1.4.11]
  Rab11a (119809549): ras-related protein Rab-11A [K07904]
  Adcy6 (119822579): adenylate cyclase type 6 isoform X1 [K08046; EC 4.6.1.1]
  Adcy9 (119811771): adenylate cyclase type 9 isoform X1 [K08049; EC 4.6.1.1]
  Vdr (119823888): vitamin D3 receptor [K08539]
  Esr1 (119820547): LOW QUALITY PROTEIN: estrogen receptor [K08550]
  Ap2a1 (119802592): AP-2 complex subunit alpha-1 [K11824]
  Ap2a2 (119812496): AP-2 complex subunit alpha-2 isoform X1 [K11824]
  Ap2b1 (119811183): AP-2 complex subunit beta isoform X1 [K11825]
  Ap2m1 (119825540): AP-2 complex subunit mu [K11826]
  119804826: AP-2 complex subunit sigma-1 [K11827]
  Ap2s1 (119821671): AP-2 complex subunit sigma [K11827]
  Kl (119824384): klotho [K14756; EC 3.2.1.31]
  Calb1 (119826638): calbindin [K14757]
  Prkcb (119822917): protein kinase C beta type isoform X1 [K19662; EC 2.7.11.13]
  Prkcg (119820784): protein kinase C gamma type [K19663; EC 2.7.11.13]
  Dnm2 (119810835): dynamin-2 isoform X1 [K23484; EC 3.6.5.5]
